Organism: Catagonus wagneri. Proteins placed by automatic annotation (unreviewed entries).

Sub-pathway: protein N(6)-(lipoyl)lysine from lipoate
Step 2 of 2: lipoyl amidotransferase (EC 2.3.1.200). Genes: LIPT1 (A0A8C3VNX8)
  N(6)-[(R)-lipoyl]-L-lysyl-[glycine-cleavage complex H protein] + L-lysyl-[lipoyl-carrier protein] = L-lysyl-[glycine-cleavage complex H protein] + N(6)-[(R)-lipoyl]-L-lysyl-[lipoyl-carrier protein] [RHEA:16413]
  (R)-lipoyl-5'-AMP + L-lysyl-[lipoyl-carrier protein] = N(6)-[(R)-lipoyl]-L-lysyl-[lipoyl-carrier protein] + AMP + 2 H(+) [RHEA:20473]

Pathway: protein lipoylation via exogenous pathway (protein modification) in Catagonus wagneri.
